Organism: Umboniibacter marinipuniceus. Proteins placed by automatic annotation (unreviewed entries).

Sub-pathway: phenylpyruvate from prephenate
Step 1 of 1: prephenate dehydratase (EC 4.2.1.51); chorismate mutase (EC 5.4.99.5). Genes: DFR27_1000 (A0A3M0AC71)
  prephenate + H(+) = 3-phenylpyruvate + CO2 + H2O [RHEA:21648]
  chorismate = prephenate [RHEA:13897]

Pathway: L-phenylalanine biosynthesis (amino-acid biosynthesis) in Umboniibacter marinipuniceus.
